MapMan bin: Cell wall organisation > cell wall proteins
Species: Gossypium hirsutum
Database: MapMan bin assignment (PLAZA 5.0)
Identifier: 21.4
Parent bin: Cell wall organisation
Child terms with annotated genes: Cell wall organisation > cell wall proteins > hydroxyproline-rich glycoprotein activities (179); Cell wall organisation > cell wall proteins > expansin activities (93)

Cell wall organisation > cell wall proteins > hydroxyproline-rich glycoprotein activities (179):
Gohir.D09G219400 Gohir.A13G133000 Gohir.A08G072500 Gohir.D08G080500 Gohir.D05G001000 Gohir.A09G217000 Gohir.D13G136300 Gohir.D07G004400 Gohir.A11G148700 Gohir.A13G066151 Gohir.D10G154700 Gohir.A05G000700 Gohir.D07G130300 Gohir.A11G013700 Gohir.A08G079600 Gohir.D08G170000 Gohir.A05G229300 Gohir.A04G097200 Gohir.D06G101500 Gohir.A07G003950 Gohir.D07G119500 Gohir.D13G225200 Gohir.D08G022100 Gohir.A04G112700 Gohir.A13G221200
Gohir.D13G003300 Gohir.D08G059800 Gohir.A06G106600 Gohir.A01G091400 Gohir.A12G139600 Gohir.A13G221300 Gohir.A05G022050 Gohir.D11G155600 Gohir.A07G189300 Gohir.D07G173900 Gohir.D11G118200 Gohir.D02G185500 Gohir.D06G108800 Gohir.A06G099300 Gohir.D11G343800 Gohir.D11G129600 Gohir.A11G218200 Gohir.A13G037200 Gohir.A09G191800 Gohir.A07G117300 Gohir.A07G070700 Gohir.D12G026400 Gohir.D09G145800 Gohir.A10G196400 Gohir.D12G072600
Gohir.A08G197600 Gohir.D01G061700 Gohir.D12G105600 Gohir.A07G126000 Gohir.A13G037300 Gohir.A01G018900 Gohir.A10G101770 Gohir.D09G103500 Gohir.D09G186200 Gohir.D04G153900 Gohir.D07G075200 Gohir.D07G130200 Gohir.D07G102600 Gohir.D13G035600 Gohir.D04G008000 Gohir.A08G049700 Gohir.A06G011300 Gohir.D12G081100 Gohir.A07G086500 Gohir.D03G134100 Gohir.A03G175600 Gohir.D04G159000 Gohir.A11G113100 Gohir.A12G067800 Gohir.D07G121700
Gohir.A11G113050 Gohir.D12G132200 Gohir.A08G252800 Gohir.D05G102200 Gohir.A03G145200 Gohir.D07G187250 Gohir.A03G172500 Gohir.D03G148900 Gohir.D08G204700 Gohir.D02G039800 Gohir.D02G061900 Gohir.A10G044200 Gohir.D05G331840 Gohir.D11G129700 Gohir.A06G142000 Gohir.A06G141933 Gohir.D11G118100 Gohir.D06G147700 Gohir.D10G166000 Gohir.D11G086400 Gohir.D04G137000 Gohir.A07G175700 Gohir.D07G198700 Gohir.A12G102400 Gohir.A09G106800
Gohir.D12G144100 Gohir.A06G038100 Gohir.D08G274400 Gohir.A08G149000 Gohir.D06G008700 Gohir.D06G111700 Gohir.A12G004100 Gohir.A12G201400 Gohir.A03G020000 Gohir.A11G324500 Gohir.A09G217100 Gohir.A06G102700 Gohir.A05G102500 Gohir.D11G205333 Gohir.A07G192300 Gohir.D02G168600 Gohir.A06G033200 Gohir.D11G122900 Gohir.A08G237250 Gohir.A13G003400 Gohir.D05G231600 Gohir.D07G130350 Gohir.A02G033200 Gohir.A07G115300 Gohir.D03G125900
Gohir.A07G126100 Gohir.A01G118000 Gohir.D11G013900 Gohir.A12G128600 Gohir.D10G203500 Gohir.D12G003800 Gohir.A07G007500 Gohir.A12G004200 Gohir.D06G034100 Gohir.A04G117300 Gohir.D13G035500 Gohir.A05G407600 Gohir.D02G199300 Gohir.A02G033300 Gohir.D02G195700 Gohir.A11G199900 Gohir.D13G225300 Gohir.A07G180500 Gohir.A07G098300 Gohir.A09G149900 Gohir.A03G034200 Gohir.D08G214800 Gohir.A03G075800 Gohir.D08G257850 Gohir.A08G011600
Gohir.A12G068100 Gohir.D07G091400 Gohir.A11G124400 Gohir.A11G081750 Gohir.D12G003900 Gohir.D10G045400 Gohir.D03G090100 Gohir.A09G132500 Gohir.D12G014900 Gohir.D12G072500 Gohir.D08G089200 Gohir.D01G017500 Gohir.A08G026640 Gohir.D09G128800 Gohir.D09G032300 Gohir.A07G126200 Gohir.D02G039700 Gohir.A04G048132 Gohir.A11G118000 Gohir.A02G056700 Gohir.D08G037101 Gohir.A12G014300 Gohir.A11G124500 Gohir.A09G032200 Gohir.D12G204200
Gohir.D01G106366 Gohir.D07G195560 Gohir.D09G219500 Gohir.A03G162500

Cell wall organisation > cell wall proteins > expansin activities (93):
Gohir.A01G064600, Gohir.A01G172600, Gohir.A01G222100, Gohir.A03G003900, Gohir.A03G043000, Gohir.A03G101900, Gohir.A03G157400, Gohir.A03G208300, Gohir.A04G082900, Gohir.A04G124900, Gohir.A05G095200, Gohir.A05G183800, Gohir.A05G184100, Gohir.A05G256200, Gohir.A05G278300, Gohir.A05G371700, Gohir.A05G371800, Gohir.A05G403600, Gohir.A06G001600, Gohir.A07G074100, Gohir.A07G098800, Gohir.A07G132600, Gohir.A07G205900, Gohir.A08G159900, Gohir.A08G163400,
Gohir.A08G163500, Gohir.A08G164800, Gohir.A08G177000, Gohir.A09G014500, Gohir.A09G155600, Gohir.A09G193800, Gohir.A10G148000, Gohir.A10G154600, Gohir.A10G179500, Gohir.A10G220300, Gohir.A11G021000, Gohir.A11G106200, Gohir.A11G239500, Gohir.A11G327100, Gohir.A12G012600, Gohir.A12G178500, Gohir.A12G211100, Gohir.A13G006600, Gohir.A13G019200, Gohir.A13G076500, Gohir.A13G081200, Gohir.A13G235400, Gohir.D01G051700, Gohir.D01G163700, Gohir.D01G211600,
Gohir.D02G126700, Gohir.D02G180600, Gohir.D02G229800, Gohir.D03G124400, Gohir.D03G124600, Gohir.D03G168500, Gohir.D04G044000, Gohir.D04G121700, Gohir.D04G169500, Gohir.D05G095500, Gohir.D05G186900, Gohir.D05G257900, Gohir.D05G280000, Gohir.D05G305000, Gohir.D07G078800, Gohir.D07G103300, Gohir.D07G136900, Gohir.D07G212000, Gohir.D08G143650, Gohir.D08G180300, Gohir.D08G183200, Gohir.D08G183300, Gohir.D08G183400, Gohir.D08G195300, Gohir.D09G013100,
Gohir.D09G151100, Gohir.D09G188000, Gohir.D10G111400, Gohir.D10G116700, Gohir.D10G186200, Gohir.D10G232600, Gohir.D11G020700, Gohir.D11G111100, Gohir.D11G249200, Gohir.D11G346000, Gohir.D12G142300, Gohir.D12G180900, Gohir.D12G213700, Gohir.D13G006800, Gohir.D13G019800, Gohir.D13G076200, Gohir.D13G080900, Gohir.D13G241100
